Fatty acid activation in Wenyingzhuangia marina DSM 100572
Subsystem of EMBL GEMs Wenyingzhuangia marina DSM 100572, a genome-scale metabolic model of Wenyingzhuangia marina DSM 100572. It holds 3 reactions and 2 genes.
The model file names no subsystems; reactions are grouped by the subsystem or pathway that their identifiers have in BiGG, VMH, KEGG or MetaCyc, so a group may be only a fragment of its pathway.

1. Fatty acid  CoA ligase  hexadecanoate (FACOAL160), EC 6.2.1.3
   ATP + CoA + Hexadecanoate (n-C16:0) => AMP + Palmitoyl-CoA (n-C16:0CoA) + Diphosphate  (cytosol)
   Genes: WP_073119692.1 or WP_073121176.1

2. Fatty acid  CoA ligase  hexadecenoate (FACOAL161)
   ATP + CoA + Hexadecenoate (n-C16:1) => AMP + Hexadecenoyl-CoA (n-C16:1CoA) + Diphosphate  (cytosol)
   Genes: WP_073121176.1

3. Fatty acid  CoA ligase  octadecenoate (FACOAL181)
   ATP + CoA + Octadecenoate (n-C18:1) => AMP + Octadecenoyl-CoA (n-C18:1CoA) + Diphosphate  (cytosol)
   Genes: WP_073121176.1

Genes: WP_073119692.1, WP_073121176.1